L-phenylalanine biosynthesis in Thalassorhabdomicrobium marinisediminis

Class: Amino-acid biosynthesis. Proteins placed by automatic annotation (unreviewed entries).

Sub-pathway: phenylpyruvate from prephenate
Step 1 of 1: prephenate dehydratase (EC 4.2.1.51). Genes: DC363_05370 (A0A2T7FYM6)
  prephenate + H(+) = 3-phenylpyruvate + CO2 + H2O [RHEA:21648]
